Chloroalkane and chloroalkene degradation - Allomicrovenator marinus
KEGG pathway bbae00625
Organism: Allomicrovenator marinus (Prokaryotes > Bacteria > Deltaproteobacteria > Allomicrovenator)
Genes are placed on KEGG's reference pathway by orthology. The organism may not use every step.
Class: Metabolism > Xenobiotics biodegradation and metabolism

Reactions
  trans-3-Chloro-2-propene-1-ol => trans-3-Chloroallyl aldehyde. trans-3-Chloro-2-propene-1-ol + NAD+ <=> trans-3-Chloroallyl aldehyde + NADH + H+ (R05233, EC 1.1.1.1). Catalysed by S-(hydroxymethyl)glutathione dehydrogenase / alcohol dehydrogenase: FRD01_15905.
  cis-3-Chloro-2-propene-1-ol => cis-3-Chloroallyl aldehyde. cis-3-Chloro-2-propene-1-ol + NAD+ <=> cis-3-Chloroallyl aldehyde + NADH + H+ (R05234, EC 1.1.1.1). Catalysed by S-(hydroxymethyl)glutathione dehydrogenase / alcohol dehydrogenase: FRD01_15905.
